Glutathione metabolism in Roseovarius pacificus

Class: Sulfur metabolism. Proteins placed by automatic annotation (unreviewed entries).

Member: gamma-glutamyltransferase (EC 2.3.2.2); glutathione gamma-glutamate hydrolase (EC 3.4.19.13). Genes: SAMN05444398_11753 (A0A1M7J121)
  an N-terminal (5-L-glutamyl)-[peptide] + an alpha-amino acid = 5-L-glutamyl amino acid + an N-terminal L-alpha-aminoacyl-[peptide] [RHEA:23904]
  glutathione + H2O = L-cysteinylglycine + L-glutamate [RHEA:28807]
  an S-substituted glutathione + H2O = an S-substituted L-cysteinylglycine + L-glutamate [RHEA:59468]
